MapMan bin: Multi-process regulation > phosphatidylinositol and inositol phosphate system > biosynthesis > phosphatidylinositol kinase activities > phosphatidylinositol 4-kinase activities
Species: Medicago truncatula
Database: MapMan bin assignment (PLAZA 5.0)
Identifier: 27.5.1.4.2
Parent bin: Multi-process regulation > phosphatidylinositol and inositol phosphate system > biosynthesis > phosphatidylinositol kinase activities
Child terms with annotated genes: Multi-process regulation > phosphatidylinositol and inositol phosphate system > biosynthesis > phosphatidylinositol kinase activities > phosphatidylinositol 4-kinase activities > phosphatidylinositol 4-kinase (PI4K-alpha) (1); Multi-process regulation > phosphatidylinositol and inositol phosphate system > biosynthesis > phosphatidylinositol kinase activities > phosphatidylinositol 4-kinase activities > phosphatidylinositol 4-kinase (PI4K-beta) (1); Multi-process regulation > phosphatidylinositol and inositol phosphate system > biosynthesis > phosphatidylinositol kinase activities > phosphatidylinositol 4-kinase activities > phosphatidylinositol 4-kinase (PI4K-gamma) (8)

Multi-process regulation > phosphatidylinositol and inositol phosphate system > biosynthesis > phosphatidylinositol kinase activities > phosphatidylinositol 4-kinase activities > phosphatidylinositol 4-kinase (PI4K-alpha) (1):
- Medtr3g116250

Multi-process regulation > phosphatidylinositol and inositol phosphate system > biosynthesis > phosphatidylinositol kinase activities > phosphatidylinositol 4-kinase activities > phosphatidylinositol 4-kinase (PI4K-beta) (1):
- Medtr8g093570

Multi-process regulation > phosphatidylinositol and inositol phosphate system > biosynthesis > phosphatidylinositol kinase activities > phosphatidylinositol 4-kinase activities > phosphatidylinositol 4-kinase (PI4K-gamma) (8):
Medtr0009s0120 Medtr3g091400 Medtr5g009120 Medtr7g017360 Medtr7g117395 Medtr8g027610 Medtr8g066090 Medtr8g099565
